One subsystem of Gut microbiome atlas model msp_0310, a genome-scale metabolic model of Barnesiella sp. An22 (metagenomic species pangenome msp_0310): 14 reactions.
The model file names no subsystems; reactions are grouped by the subsystem or pathway that their identifiers have in BiGG, VMH, KEGG or MetaCyc, so a group may be only a fragment of its pathway.

1. N6-Acetyl-LL-2,6-diaminoheptanedioate amidohydrolase, EC 3.5.1.47
   H2O + N-acetyl-LL-2,6-diaminopimelate => Acetate + LL-2,6-Diaminopimelate  (cytosol)

2. LL-2,6-Diaminoheptanedioate 2-epimerase, EC 5.1.1.7
   LL-2,6-Diaminopimelate <=> meso-2,6-Diaminopimelate  (cytosol)

3. meso-2,6-Diaminoheptanedioate carboxy-lyase, EC 4.1.1.20
   H+ + meso-2,6-Diaminopimelate => CO2 + L-Lysine  (cytosol)

4. N6-(L-1,3-Dicarboxypropyl)-L-lysine:NAD+ oxidoreductase, EC 1.5.1.7
   NADH + 2-Oxoglutarate + L-Lysine + H+ => H2O + NAD + Saccharopine  (cytosol)

5. meso-2,6-diaminoheptanedioate:NADP+ oxidoreductase (deaminating), EC 1.4.1.16
   H2O + NADP + meso-2,6-Diaminopimelate <=> NADPH + NH3 + H+ + L-2-Amino-6-oxopimelate  (cytosol)

6. UDP-N-acetylmuramoyl-L-alanyl-D-glutamate:meso-2,6-, EC 6.3.2.13
   ATP + meso-2,6-Diaminopimelate + UDP-N-acetylmuramoyl-L-alanyl-D-glutamate => ADP + Phosphate + H+ + UDP-N-acetylmuramoyl-L-alanyl-D-gamma-glutamyl-meso-2-6-diaminopimelate  (cytosol)

7. UDP-N-acetylmuramoyl-L-alanyl-D-glutamyl-meso-2,6-, EC 6.3.2.10, 6.3.2.15
   ATP + Ala-Ala + UDP-N-acetylmuramoyl-L-alanyl-D-gamma-glutamyl-meso-2-6-diaminopimelate => ADP + Phosphate + H+ + UDP-N-acetylmuramoyl-L-alanyl-D-glutamyl-6-carboxy-L-lysyl-D-alanyl- D-alanine  (cytosol)

8. LL-2,6-diaminoheptanedioate:2-oxoglutarate aminotransferase, EC 2.6.1.83
   2-Oxoglutarate + LL-2,6-Diaminopimelate => H2O + L-Glutamate + H+ + tetrahydrodipicolinate  (cytosol)

9. Acetyl-L,L-diaminopimelate aminotransferase, EC 2.6.1.-
   2-Oxoglutarate + N-acetyl-LL-2,6-diaminopimelate <=> L-Glutamate + L-2-Acetamido-6-oxopimelate  (cytosol)

10. N-Succinyl-L-2,6-diaminoheptanedioate:2-ocoglytarate, EC 2.6.1.17
   2-Oxoglutarate + N-Succinyl-L-2,6-diaminopimelate <=> L-Glutamate + N-Succinyl-L-2-amino-6-oxopimelate  (cytosol)

11. Succinyl-CoA:2,3,4,5-tetrahydropyridine-2,6-dicarboxylate, EC 2.3.1.117
   CoA + N-Succinyl-L-2-amino-6-oxopimelate => H2O + Succinyl-CoA + tetrahydrodipicolinate  (cytosol)

12. 2,3,4,5-Tetrahydrodipicolinate:NAD+ oxidoreductase, EC 1.3.1.26
   NAD + tetrahydrodipicolinate <=> NADH + H+ + Dihydrodipicolinate  (cytosol)

13. 2,3,4,5-Tetrahydrodipicolinate:NADP+ oxidoreductase, EC 1.3.1.26
   NADP + tetrahydrodipicolinate <=> NADPH + H+ + Dihydrodipicolinate  (cytosol)

14. Acetyl-CoA:L-2,3,4,5-tetrahydrodipicolinate N2-acetyltransferase, EC 2.3.1.89
   H2O + Acetyl-CoA + tetrahydrodipicolinate <=> CoA + L-2-Acetamido-6-oxopimelate  (cytosol)

Subsystem: Lysine biosynthesis